A KEGG organism pathway
Organism: Stenella coeruleoalba (striped dolphin)
Projected from a reference pathway through KEGG orthologs, so not all of it need apply to this organism.
Only part of this genome's gene assignments is listed here.

Reactions:
- 1-Hydroxymethylnaphthalene => 1-Naphthaldehyde. 1-Hydroxymethylnaphthalene + NAD+ <=> 1-Naphthaldehyde + NADH + H+ (R06917, EC 1.1.1.1). Catalysed by S-(hydroxymethyl)glutathione dehydrogenase / alcohol dehydrogenase: ACYUVP_010667 (307185394), ACYUVP_016795 (307191522).
- (2-Naphthyl)methanol => 2-Naphthaldehyde. (2-Naphthyl)methanol + NAD+ <=> 2-Naphthaldehyde + NADH + H+ (R06927, EC 1.1.1.1). Catalysed by S-(hydroxymethyl)glutathione dehydrogenase / alcohol dehydrogenase: ACYUVP_010667, ACYUVP_016795.

This pathway is Naphthalene degradation - Stenella coeruleoalba (striped dolphin).
KEGG pathway scoo00626
Class: Metabolism > Xenobiotics biodegradation and metabolism
